Organism: Oceanospirillum sediminis. Proteins placed by automatic annotation (unreviewed entries).

Sub-pathway: N-formimidoyl-L-glutamate from L-histidine
Step 1 of 3: histidine ammonia-lyase (EC 4.3.1.3). Genes: hutH (H4O21_15580, A0A839IUC5)
  L-histidine = trans-urocanate + NH4(+) [RHEA:21232]
Step 2 of 3: urocanate hydratase (EC 4.2.1.49). Genes: H4O21_15575 (A0A839IV79)
  4-imidazolone-5-propanoate = trans-urocanate + H2O [RHEA:13101]
Step 3 of 3: imidazolonepropionase (EC 3.5.2.7). Genes: hutI (H4O21_15570, A0A839IRS0)
  4-imidazolone-5-propanoate + H2O = N-formimidoyl-L-glutamate [RHEA:23660]

Sub-pathway: L-glutamate from N-formimidoyl-L-glutamate (hydrolase route)
Step 1 of 1: formimidoylglutamase (EC 3.5.3.8). Genes: hutG (H4O21_15565, A0A839ITQ6)
  N-formimidoyl-L-glutamate + H2O = formamide + L-glutamate [RHEA:22492]

Pathway: L-histidine degradation into L-glutamate (amino-acid degradation) in Oceanospirillum sediminis.
